Tryptophan metabolism - Lentzea xerophila
KEGG pathway lxr00380
Organism: Lentzea xerophila (Prokaryotes > Bacteria > Actinomycetota > Lentzea)
Genes are placed on KEGG's reference pathway by orthology. The organism may not use every step.
Only part of this genome's gene assignments is listed here.
Class: Metabolism > Amino acid metabolism

## Reactions
  3-Hydroxy-L-kynurenine => 3-Hydroxyanthranilate. 3-Hydroxy-L-kynurenine + H2O <=> 3-Hydroxyanthranilate + L-Alanine (R02668, EC 3.7.1.3). Catalysed by kynureninase: kynU (ACRSBM_38730).
  3-Hydroxyanthranilate => Cinnavalininate. 2 3-Hydroxyanthranilate + 4 Oxygen <=> Cinnavalininate + 2 Superoxide + 2 Hydrogen peroxide + 2 H+ (R02670, EC 1.11.1.21). Catalysed by catalase-peroxidase: katG (ACRSBM_33700).
  L-Formylkynurenine => Formylanthranilate. L-Formylkynurenine + H2O <=> Formylanthranilate + L-Alanine (R03936, EC 3.7.1.3). Catalysed by kynureninase: kynU.
  L-Kynurenine => Anthranilate. L-Kynurenine + H2O <=> Anthranilate + L-Alanine (R00987, EC 3.7.1.3). Catalysed by kynureninase: kynU.
  2-Oxoadipate => Glutaryl-CoA. 2-Oxoadipate + CoA + NAD+ <=> Glutaryl-CoA + CO2 + NADH + H+ (R01933, EC 1.2.1.-). Catalysed by dihydrolipoyl dehydrogenase: lpdA (ACRSBM_02700), lpdA (ACRSBM_30170); 2-oxoglutarate dehydrogenase E2 component (dihydrolipoamide succinyltransferase): ACRSBM_27410.
  Acetoacetyl-CoA => Acetyl-CoA. 2 Acetyl-CoA <=> CoA + Acetoacetyl-CoA (R00238, EC 2.3.1.9). Catalysed by acetyl-CoA C-acetyltransferase: ACRSBM_06240.
